# RNA processing > pre-mRNA splicing > spliceosome-associated non-snRNP MOS4-associated complex (MAC) > recruitment to spliceosome > arginine methyltransferase (PRMT5/CAU1)

Organism: Magnolia biondii
Source: MapMan bin assignment (PLAZA 5.0)

Genes assigned to this bin (2):
- MBI13_g46508_MAGBIO
- MBI13_g33580_MAGBIO

Identifier: 16.2.5.3.1
Parent bin: RNA processing > pre-mRNA splicing > spliceosome-associated non-snRNP MOS4-associated complex (MAC) > recruitment to spliceosome
